MapMan bin: Protein modification > phosphorylation > protein serine/threonine phosphatase superfamily > PPP Fe-Zn-dependent phosphatase families > PP4-class phosphatase complex > regulatory component PP4R2L
Species: Dioscorea dumetorum
Database: MapMan bin assignment (PLAZA 5.0)
Identifier: 18.4.25.1.3.2
Parent bin: Protein modification > phosphorylation > protein serine/threonine phosphatase superfamily > PPP Fe-Zn-dependent phosphatase families > PP4-class phosphatase complex

Genes assigned to this bin (1):
- DDU524G0530
